Organism: Solanum lycopersicum
Source: MapMan bin assignment (PLAZA 5.0)

Genes assigned to this bin (2):
- LOC101244208 (3-oxoacyl-[acyl-carrier-protein] synthase 3 A, chloroplastic-like)
- LOC101249057 (beta-ketoacyl-[acyl-carrier-protein] synthase III A, chloroplastic)

MapMan bin: Lipid metabolism > fatty acid biosynthesis > plastidial fatty acid synthase (ptFAS) system > ketoacyl-ACP synthase (ptKAS) activities > ketoacyl-ACP synthase III
Identifier: 5.1.4.2.3
Parent bin: Lipid metabolism > fatty acid biosynthesis > plastidial fatty acid synthase (ptFAS) system > ketoacyl-ACP synthase (ptKAS) activities
